A KEGG organism pathway
Organism: Scytonema sp. HK-05 (Prokaryotes > Bacteria > Cyanobacteriota > Scytonema)
Derived from the reference map by orthology, which does not show that the pathway is active here.

[Reaction sequence 1]
Step 1: Pyruvate => (S)-2-Acetolactate. (S)-2-Acetolactate + CO2 <=> 2 Pyruvate (R00226, EC 2.2.1.6). Catalysed by acetolactate synthase I/II/III large subunit: SAMD_53030, SAMD_73490, SAMD_75760; acetolactate synthase I/III small subunit: SAMD_30680.
Step 2: (S)-2-Acetolactate <=> 3-Hydroxy-3-methyl-2-oxobutanoic acid (R05071, EC 1.1.1.86). Catalysed by ketol-acid reductoisomerase: ilvC (SAMD_38490), SAMD_47410.
Step 3: 3-Hydroxy-3-methyl-2-oxobutanoic acid <=> (R)-2,3-Dihydroxy-3-methylbutanoate. (R)-2,3-Dihydroxy-3-methylbutanoate + NADP+ <=> 3-Hydroxy-3-methyl-2-oxobutanoic acid + NADPH + H+ (R04440, EC 1.1.1.86). Catalysed by ketol-acid reductoisomerase: ilvC, SAMD_47410.
* Alternative to steps 2-3: (S)-2-Acetolactate => (R)-2,3-Dihydroxy-3-methylbutanoate. (R)-2,3-Dihydroxy-3-methylbutanoate + NADP+ <=> (S)-2-Acetolactate + NADPH + H+ (R04439, EC 1.1.1.86). Catalysed by ketol-acid reductoisomerase: ilvC, SAMD_47410.
Step 4: (R)-2,3-Dihydroxy-3-methylbutanoate => 3-Methyl-2-oxobutanoic acid. (R)-2,3-Dihydroxy-3-methylbutanoate <=> 3-Methyl-2-oxobutanoic acid + H2O (R04441, EC 4.2.1.9). Catalysed by dihydroxy-acid dehydratase: SAMD_03220, SAMD_27250.
Step 5: 3-Methyl-2-oxobutanoic acid => L-Valine. L-Valine + 2-Oxoglutarate <=> 3-Methyl-2-oxobutanoic acid + L-Glutamate (R01214, EC 2.6.1.42). Catalysed by branched-chain amino acid aminotransferase: ilvE (SAMD_00110).
Step 6: New starting compound: 2-Oxobutanoate => (S)-2-Aceto-2-hydroxybutanoate. Pyruvate + 2-Oxobutanoate <=> (S)-2-Aceto-2-hydroxybutanoate + CO2 (R08648, EC 2.2.1.6). Catalysed by acetolactate synthase I/II/III large subunit: SAMD_53030, SAMD_73490, SAMD_75760; acetolactate synthase I/III small subunit: SAMD_30680.
Step 7: (S)-2-Aceto-2-hydroxybutanoate <=> (R)-3-Hydroxy-3-methyl-2-oxopentanoate (R05069, EC 1.1.1.86). Catalysed by ketol-acid reductoisomerase: ilvC, SAMD_47410.
Step 8: (R)-3-Hydroxy-3-methyl-2-oxopentanoate <=> (R)-2,3-Dihydroxy-3-methylpentanoate. (R)-2,3-Dihydroxy-3-methylpentanoate + NADP+ <=> (R)-3-Hydroxy-3-methyl-2-oxopentanoate + NADPH + H+ (R05068, EC 1.1.1.86). Catalysed by ketol-acid reductoisomerase: ilvC, SAMD_47410.
Step 9: (R)-2,3-Dihydroxy-3-methylpentanoate => (S)-3-Methyl-2-oxopentanoic acid. (R)-2,3-Dihydroxy-3-methylpentanoate <=> (S)-3-Methyl-2-oxopentanoic acid + H2O (R05070, EC 4.2.1.9). Catalysed by dihydroxy-acid dehydratase: SAMD_03220, SAMD_27250.
Step 10: (S)-3-Methyl-2-oxopentanoic acid => L-Isoleucine. L-Isoleucine + 2-Oxoglutarate <=> (S)-3-Methyl-2-oxopentanoic acid + L-Glutamate (R02199, EC 2.6.1.42). Catalysed by branched-chain amino acid aminotransferase: ilvE.

[Reaction sequence 2]
Step 1: 3-Methyl-2-oxobutanoic acid + Acetyl-CoA => alpha-Isopropylmalate. alpha-Isopropylmalate + CoA <=> Acetyl-CoA + 3-Methyl-2-oxobutanoic acid + H2O (R01213, EC 2.3.3.13). Catalysed by 2-isopropylmalate synthase: SAMD_12990, SAMD_40990, SAMD_72970, leuA (SAMD_73210).
Step 2: alpha-Isopropylmalate <=> (2R,3S)-3-Isopropylmalate. alpha-Isopropylmalate <=> 2-Isopropylmaleate + H2O (R03968, EC 4.2.1.33). Catalysed by 3-isopropylmalate/(R)-2-methylmalate dehydratase large subunit: SAMD_12350; 3-isopropylmalate/(R)-2-methylmalate dehydratase small subunit: SAMD_28860. Then: (2R,3S)-3-Isopropylmalate <=> 2-Isopropylmaleate + H2O (R04001, EC 4.2.1.33). Catalysed by 3-isopropylmalate/(R)-2-methylmalate dehydratase large subunit: SAMD_12350; 3-isopropylmalate/(R)-2-methylmalate dehydratase small subunit: SAMD_28860.
Step 3: (2R,3S)-3-Isopropylmalate => 4-Methyl-2-oxopentanoate. (2R,3S)-3-Isopropylmalate + NAD+ <=> (2S)-2-Isopropyl-3-oxosuccinate + NADH + H+ (R04426, EC 1.1.1.85). Catalysed by 3-isopropylmalate dehydrogenase: SAMD_21280. Then: 4-Methyl-2-oxopentanoate + CO2 <=> (2S)-2-Isopropyl-3-oxosuccinate (R01652). Non-enzymatic.

[Reaction sequence 3 (genes listed for only part of it)]
Step 1: Pyruvate => (R)-2-Methylmalate. Reaction R07399. No gene is listed for this step.
Step 2: (R)-2-Methylmalate => 2-Methylmaleate. (R)-2-Methylmalate <=> 2-Methylmaleate + H2O (R03896, EC 4.2.1.35). Catalysed by 3-isopropylmalate/(R)-2-methylmalate dehydratase large subunit: SAMD_12350; 3-isopropylmalate/(R)-2-methylmalate dehydratase small subunit: SAMD_28860.
Step 3: 2-Methylmaleate => D-erythro-3-Methylmalate. 2-Methylmaleate + H2O <=> D-erythro-3-Methylmalate (R03898, EC 4.2.1.35). Catalysed by 3-isopropylmalate/(R)-2-methylmalate dehydratase large subunit: SAMD_12350; 3-isopropylmalate/(R)-2-methylmalate dehydratase small subunit: SAMD_28860.
Step 4: D-erythro-3-Methylmalate => 2-Oxobutanoate. 2-Oxobutanoate + CO2 + NADH + H+ <=> D-erythro-3-Methylmalate + NAD+ (R00994, EC 1.1.1.85). Catalysed by 3-isopropylmalate dehydrogenase: SAMD_21280.

[Further reactions]
* L-Threonine => 2-Oxobutanoate. L-Threonine <=> 2-Oxobutanoate + Ammonia (R00996, EC 4.3.1.19). Catalysed by threonine dehydratase: SAMD_65210.
* 3-Methyl-2-oxobutanoic acid <=> L-Valine. L-Valine + Pyruvate <=> 3-Methyl-2-oxobutanoic acid + L-Alanine (R01215, EC 2.6.1.66). Catalysed by valine--pyruvate aminotransferase: SAMD_36930.
* 3-Methyl-2-oxobutanoic acid => L-Valine. L-Valine + H2O + NAD+ <=> 3-Methyl-2-oxobutanoic acid + Ammonia + NADH + H+ (R01434, EC 1.4.1.9). Catalysed by leucine dehydrogenase: SAMD_40530.
* (S)-3-Methyl-2-oxopentanoic acid => L-Isoleucine. L-Isoleucine + NAD+ + H2O <=> (S)-3-Methyl-2-oxopentanoic acid + Ammonia + NADH + H+ (R02196, EC 1.4.1.9). Catalysed by leucine dehydrogenase: SAMD_40530.
* L-Leucine <=> 4-Methyl-2-oxopentanoate. L-Leucine + H2O + NAD+ <=> 4-Methyl-2-oxopentanoate + Ammonia + NADH + H+ (R01088, EC 1.4.1.9). Catalysed by leucine dehydrogenase: SAMD_40530.
* L-Leucine <=> 4-Methyl-2-oxopentanoate. L-Leucine + 2-Oxoglutarate <=> 4-Methyl-2-oxopentanoate + L-Glutamate (R01090, EC 2.6.1.42). Catalysed by branched-chain amino acid aminotransferase: ilvE.

Name of this pathway: Valine, leucine and isoleucine biosynthesis - Scytonema sp. HK-05
KEGG pathway scyt00290
Class: Metabolism > Amino acid metabolism

[Modules complete in this genome]
* Valine/isoleucine biosynthesis, pyruvate => valine / 2-oxobutanoate => isoleucine (M00019)
* Isoleucine biosynthesis, threonine => 2-oxobutanoate => isoleucine (M00570)
* Leucine biosynthesis, 2-oxoisovalerate => 2-oxoisocaproate (M00432)
